A KEGG organism pathway
Organism: Crassostrea virginica (eastern oyster) (Eukaryotes > Animals > other Protostomes > Mollusks)
Genes are placed on KEGG's reference pathway by orthology. The organism may not use every step.

[Reaction sequence 1]
Step 1: Pyruvate + Thiamin diphosphate => 2-(alpha-Hydroxyethyl)thiamine diphosphate. Pyruvate + Thiamin diphosphate <=> 2-(alpha-Hydroxyethyl)thiamine diphosphate + CO2 (R00014, EC 1.2.4.1). Catalysed by pyruvate dehydrogenase E1 component subunit alpha: 111099657; pyruvate dehydrogenase E1 component subunit beta: 111107273.
Step 2: 2-(alpha-Hydroxyethyl)thiamine diphosphate + Enzyme N6-(lipoyl)lysine <=> [Dihydrolipoyllysine-residue acetyltransferase] S-acetyldihydrolipoyllysine + Thiamin diphosphate (R03270, EC 1.2.4.1). Catalysed by pyruvate dehydrogenase E1 component subunit alpha: 111099657; pyruvate dehydrogenase E1 component subunit beta: 111107273.
Step 3: [Dihydrolipoyllysine-residue acetyltransferase] S-acetyldihydrolipoyllysine <=> Acetyl-CoA + Enzyme N6-(dihydrolipoyl)lysine. Acetyl-CoA + Enzyme N6-(dihydrolipoyl)lysine <=> CoA + [Dihydrolipoyllysine-residue acetyltransferase] S-acetyldihydrolipoyllysine (R02569, EC 2.3.1.12). Catalysed by pyruvate dehydrogenase E2 component (dihydrolipoyllysine-residue acetyltransferase): 111127323.
* Alternative to steps 1-3: Pyruvate => Acetyl-CoA. Pyruvate + CoA + NAD+ <=> Acetyl-CoA + CO2 + NADH + H+ (R00209, EC 1.2.1.104). Catalysed by pyruvate dehydrogenase E1 component subunit alpha: 111099657; pyruvate dehydrogenase E1 component subunit beta: 111107273; dihydrolipoyl dehydrogenase: 111108359, 111109254; pyruvate dehydrogenase E2 component (dihydrolipoyllysine-residue acetyltransferase): 111127323.
Step 4: Enzyme N6-(dihydrolipoyl)lysine <=> Enzyme N6-(lipoyl)lysine. Enzyme N6-(dihydrolipoyl)lysine + NAD+ <=> Enzyme N6-(lipoyl)lysine + NADH + H+ (R07618, EC 1.8.1.4). Catalysed by dihydrolipoyl dehydrogenase: 111108359, 111109254.

[Further reactions]
* (S)-Malate <=> Pyruvate + CO2. (S)-Malate + NADP+ <=> Pyruvate + CO2 + NADPH + H+ (R00216, EC 1.1.1.40). Catalysed by malate dehydrogenase (oxaloacetate-decarboxylating)(NADP+): 111102444, 111102676, 111103557.
* Oxaloacetate <=> (S)-Malate. (S)-Malate + NAD+ <=> Oxaloacetate + NADH + H+ (R00342, EC 1.1.1.37). Catalysed by malate dehydrogenase: 111129934; malate dehydrogenase: 111136621.
* Phosphoenolpyruvate => Pyruvate. ATP + Pyruvate <=> ADP + Phosphoenolpyruvate (R00200, EC 2.7.1.40). Catalysed by pyruvate kinase: 111116965, 111138044.
* Acetyl phosphate => Acetate. Acetyl phosphate + H2O <=> Acetate + Orthophosphate (R00317, EC 3.6.1.7). Catalysed by acylphosphatase: 111128695, 111129260.
* Acetate <=> Acetyl adenylate. ATP + Acetate <=> Diphosphate + Acetyl adenylate (R00316, EC 6.2.1.1). Catalysed by acetyl-CoA synthetase: 111119284, 111130103, 111130514.
* Acetyl adenylate <=> Acetyl-CoA. Acetyl adenylate + CoA <=> AMP + Acetyl-CoA (R00236, EC 6.2.1.1). Catalysed by acetyl-CoA synthetase: 111119284, 111130103, 111130514.
* Acetyl-CoA => Acetoacetyl-CoA. 2 Acetyl-CoA <=> CoA + Acetoacetyl-CoA (R00238, EC 2.3.1.9). Catalysed by acetyl-CoA C-acetyltransferase: 111104248, 111104702, 111105615.
* Pyruvate => Oxaloacetate. ATP + Pyruvate + HCO3- <=> ADP + Orthophosphate + Oxaloacetate (R00344, EC 6.4.1.1). Catalysed by pyruvate carboxylase: 111128687, 111128990.
* Acetyl-CoA => Malonyl-CoA. ATP + Acetyl-CoA + HCO3- <=> ADP + Orthophosphate + Malonyl-CoA (R00742, EC 6.4.1.2). Catalysed by acetyl-CoA carboxylase / biotin carboxylase 1: 111099995, 111100523.
* (R)-Lactate => Pyruvate. (R)-Lactate + 2 Ferricytochrome c <=> Pyruvate + 2 Ferrocytochrome c + 2 H+ (R00197, EC 1.1.2.4). Catalysed by D-lactate dehydrogenase (cytochrome): 111136227, 111137877.
* Phosphoenolpyruvate => Pyruvate. Nucleoside triphosphate + Pyruvate <=> NDP + Phosphoenolpyruvate (R02320, EC 2.7.1.40). Catalysed by pyruvate kinase: 111116965, 111138044.
* Oxaloacetate <=> Phosphoenolpyruvate. GTP + Oxaloacetate <=> GDP + Phosphoenolpyruvate + CO2 (R00431, EC 4.1.1.32). Catalysed by phosphoenolpyruvate carboxykinase (GTP): 111134713, 111135400.
* Oxaloacetate <=> Phosphoenolpyruvate. ITP + Oxaloacetate <=> IDP + Phosphoenolpyruvate + CO2 (R00726, EC 4.1.1.32). Catalysed by phosphoenolpyruvate carboxykinase (GTP): 111134713, 111135400.
* (S)-Malate <=> Fumarate. (S)-Malate <=> Fumarate + H2O (R01082, EC 4.2.1.2). Catalysed by fumarate hydratase, class I: 111132960; fumarate hydratase, class II: 111130667.
* Acetaldehyde <=> Acetate. Acetaldehyde + NAD+ + H2O <=> Acetate + NADH + H+ (R00710, EC 1.2.1.3). Catalysed by aldehyde dehydrogenase (NAD+): 111103451, 111103498, 111130419; aldehyde dehydrogenase family 9 member A1: 111112920, 111115614; aldehyde dehydrogenase family 7 member A1: 111130726, 111131063.
* Ethanol <=> Acetaldehyde. Ethanol + NAD+ <=> Acetaldehyde + NADH + H+ (R00754, EC 1.1.1.1). Catalysed by S-(hydroxymethyl)glutathione dehydrogenase / alcohol dehydrogenase: 111118136, 111119958.
* (R)-S-Lactoylglutathione => (R)-Lactate. (R)-S-Lactoylglutathione + H2O <=> Glutathione + (R)-Lactate (R01736, EC 3.1.2.6). Catalysed by hydroxyacylglutathione hydrolase: 111113116.
* (R)-Lactaldehyde <=> Methylglyoxal. (R)-Lactaldehyde + NAD+ <=> Methylglyoxal + NADH + H+ (R02527, EC 1.1.1.79). Catalysed by glyoxylate/hydroxypyruvate reductase: 111125218, 111125858, 111132145, 111133131, 111137432.
* (R)-S-Lactoylglutathione <=> Methylglyoxal. (R)-S-Lactoylglutathione <=> Glutathione + Methylglyoxal (R02530, EC 4.4.1.5). Catalysed by lactoylglutathione lyase: 111129073.

[Other genes on the map]
* 111124639: pyruvate dehydrogenase protein X component, mitochondrial-like [K13997]

The pathway described above: Pyruvate metabolism - Crassostrea virginica (eastern oyster)
KEGG pathway cvn00620
Class: Metabolism > Carbohydrate metabolism

[Modules complete in this genome]
* Pyruvate oxidation, pyruvate => acetyl-CoA (M00307)
